MapMan bin: RNA processing > RNA 3'-end polyadenylation > Cleavage Factor II (CF-IIm) complex
Species: Ostreococcus lucimarinus
Database: MapMan bin assignment (Mercator4 X4, Ensembl Plants 39)
Identifier: 16.2.6
Parent bin: RNA processing > RNA 3'-end polyadenylation
Child terms with annotated genes: RNA processing > RNA 3'-end polyadenylation > Cleavage Factor II (CF-IIm) complex > Clp1 component (1); RNA processing > RNA 3'-end polyadenylation > Cleavage Factor II (CF-IIm) complex > Pcf11 component (1)

RNA processing > RNA 3'-end polyadenylation > Cleavage Factor II (CF-IIm) complex > Clp1 component (1):
OSTLU_30338

RNA processing > RNA 3'-end polyadenylation > Cleavage Factor II (CF-IIm) complex > Pcf11 component (1):
OSTLU_36236
